Carbohydrate-active enzymes of one genome, by CAZy family (locus or protein name [GenBank protein]).
Glycoside Hydrolases (GH) in 62 proteins; GlycosylTransferases (GT) in 33 proteins; Polysaccharide Lyases (PL) in 2 proteins; Carbohydrate Esterases (CE) in 6 proteins; Auxiliary Activitys (AA) in 2 proteins; Carbohydrate-Binding Modules (CBM) in 23 proteins

GH1 (1): FORC37_2980 [ASC58674.1]
GH2 (3): FORC37_3015 [ASC58709.1]; FORC37_2196 [ASC57890.1]; FORC37_3059 [ASC58753.1]
GH3 (2): FORC37_0467 [ASC56161.1]; FORC37_2995 [ASC58689.1]
GH4 (2): FORC37_4312 [ASC60006.1]; FORC37_2432 [ASC58126.1]
GH5 (1): FORC37_2188 [ASC57882.1]
GH9 (1): FORC37_2284 [ASC57978.1]
GH13 (6): FORC37_3284 [ASC58978.1]; FORC37_3710 [ASC59404.1]; FORC37_3582 [ASC59276.1]; FORC37_2917 [ASC58611.1]; FORC37_4171 [ASC59865.1]; FORC37_0626 [ASC56320.1]
GH13+CBM69 (1): FORC37_3100 [ASC58794.1]
GH16 (1): FORC37_2992 [ASC58686.1]
GH17 (1): FORC37_2991 [ASC58685.1]
GH18 (1): FORC37_3842 [ASC59536.1]
GH18+CBM5 (1): FORC37_2903 [ASC58597.1]
GH20 (3): FORC37_2286 [ASC57980.1]; FORC37_3881 [ASC59575.1]; FORC37_0670 [ASC56364.1]
GH23 (3): FORC37_0473 [ASC56167.1]; FORC37_2424 [ASC58118.1]; FORC37_0579 [ASC56273.1]
GH23+CBM50+CBM50+CBM50 (1): FORC37_2090 [ASC57784.1]
GH24 (1): FORC37_1613 [ASC57307.1]
GH36 (2): FORC37_1141 [ASC56835.1]; FORC37_3019 [ASC58713.1]
GH63 (1): FORC37_2200 [ASC57894.1]
GH73 (1): FORC37_0693 [ASC56387.1]
GH77 (1): FORC37_2942 [ASC58636.1]
GH88 (1): FORC37_4355 [ASC60049.1]
GH92 (5): FORC37_3045 [ASC58739.1]; FORC37_3046 [ASC58740.1]; FORC37_3049 [ASC58743.1]; FORC37_3047 [ASC58741.1]; FORC37_3048 [ASC58742.1]
GH94 (1): FORC37_2287 [ASC57981.1]
GH102 (1): FORC37_2161 [ASC57855.1]
GH103 (1): FORC37_0777 [ASC56471.1]
GH108 (1): FORC37_0784 [ASC56478.1]
GH112 (1): FORC37_4354 [ASC60048.1]
GH133 (1): FORC37_2915 [ASC58609.1]
GH149 (1): FORC37_2989 [ASC58683.1]
GH154 (1): FORC37_4368 [ASC60062.1]
GHnc (6): FORC37_1403 [ASC57097.1]; FORC37_3950 (fragment) [ASC59644.1]; FORC37_4126 [ASC59820.1]; FORC37_2336 [ASC58030.1]; FORC37_1050 [ASC56744.1]; FORC37_0638 [ASC56332.1]
GT1 (1): FORC37_0321 [ASC56015.1]
GT2 (6): FORC37_1341 [ASC57035.1]; FORC37_0152 [ASC55846.1]; FORC37_1714 [ASC57408.1]; FORC37_0849 [ASC56543.1]; FORC37_4320 [ASC60014.1]; FORC37_4319 [ASC60013.1]
GT4 (11): FORC37_1349 [ASC57043.1]; FORC37_1713 [ASC57407.1]; FORC37_3240 [ASC58934.1]; FORC37_3242 [ASC58936.1]; FORC37_1342 [ASC57036.1]; FORC37_0158 [ASC55852.1]; FORC37_0168 [ASC55862.1]; FORC37_1712 [ASC57406.1]; FORC37_1348 [ASC57042.1]; FORC37_1350 [ASC57044.1]; FORC37_0200 (fragment) [ASC55894.1]
GT5 (1): FORC37_1882 [ASC57576.1]
GT9 (3): FORC37_0153 [ASC55847.1]; FORC37_0177 [ASC55871.1]; FORC37_0151 [ASC55845.1]
GT19 (1): FORC37_2099 [ASC57793.1]
GT28 (1): FORC37_0388 [ASC56082.1]
GT30 (1): FORC37_0176 [ASC55870.1]
GT35 (1): FORC37_2941 [ASC58635.1]
GT51 (2): FORC37_2300 [ASC57994.1]; FORC37_2523 [ASC58217.1]
GT119 (2): FORC37_0387 [ASC56081.1]; FORC37_0639 [ASC56333.1]
GT121 (1): FORC37_1346 [ASC57040.1]
GTnc (2): FORC37_1344 [ASC57038.1]; FORC37_0193 [ASC55887.1]
PL8 (1): FORC37_4353 [ASC60047.1]
PL8+CBM96 (1): FORC37_4373 [ASC60067.1]
CE4+CBM12+CBM12 (1): FORC37_2436 [ASC58130.1]
CE9 (3): FORC37_4013 [ASC59707.1]; FORC37_4280 [ASC59974.1]; FORC37_0731 [ASC56425.1]
CE11 (1): FORC37_0393 [ASC56087.1]
CEnc (1): FORC37_4092 [ASC59786.1]
AA10+CBM5 (1): FORC37_2949 [ASC58643.1]
AA10+CBM73 (1): FORC37_3386 [ASC59080.1]
CBM5 (1): FORC37_4090 [ASC59784.1]
CBM5+CBM73 (1): FORC37_1293 [ASC56987.1]
CBM5+CBM73+GH18 (1): FORC37_2132 [ASC57826.1]
CBM5+GH18 (1): FORC37_3548 [ASC59242.1]
CBM5+GH19 (1): FORC37_0539 [ASC56233.1]
CBM13 (1): FORC37_3714 [ASC59408.1]
CBM34+GH13 (1): FORC37_1798 [ASC57492.1]
CBM48+GH13 (3): FORC37_2912 [ASC58606.1]; FORC37_2943 [ASC58637.1]; FORC37_2919 [ASC58613.1]
CBM50 (2): FORC37_2815 [ASC58509.1]; FORC37_2352 [ASC58046.1]
CBM50+CBM50+CBM50 (1): FORC37_2601 [ASC58295.1]
CBM73+GH18 (1): FORC37_1676 [ASC57370.1]

Name of this entry: Vibrio vulnificus FORC_037.